Pathway: Two-component system - Francisella hispaniensis 3523
KEGG pathway fcn02020
Organism: Francisella hispaniensis 3523 (Prokaryotes > Bacteria > other Gammaproteobacteria > Francisella)
Genes are placed on KEGG's reference pathway by orthology. The organism may not use every step.
Class: Environmental Information Processing > Signal transduction

Interactions and regulation (reference wiring, genes placed by orthology)
- Key: -> activation, -| inhibition, => induced expression, =| repressed expression, --- binding, -+- dissociation, ..> indirect effect, -/- lost interaction, ... state change.
- L-Noradrenaline/L-Adrenaline -> FN3523_1678 [qseC]
- FN3523_1678 [qseC] -> FN3523_1532 [qseB] (phosphorylation)
- Potassium cation -> FN3523_1787 [kdpD]
- FN3523_1787 [kdpD] -> FN3523_1786 [kdpE] (phosphorylation)
- FN3523_1786 [kdpE] => FN3523_1790 [kdpA]; FN3523_1789 [kdpB]; FN3523_1788 [kdpC]
- L-Noradrenaline/L-Adrenaline is linked to FN3523_1678 [qseC] (relation type not given)

Genes
- FN3523_0073: Phosphatase [K09474; EC 3.1.3.2]
- FN3523_1678: two-component regulator, sensor histidine kinase [K07645; EC 2.7.13.3]
- FN3523_1532: DNA-binding response regulator [K07666]
- FN3523_1787: Osmosensitive K+ channel histidine kinase KdpD [K07646; EC 2.7.13.3]
- FN3523_1786: DNA-binding response regulator KdpE [K07667]
- FN3523_1790: Potassium-transporting ATPase A chain [K01546]
- FN3523_1789: Potassium-transporting ATPase B chain [K01547; EC 7.2.2.6]
- FN3523_1788: Potassium-transporting ATPase C chain [K01548]
- FN3523_0001: Chromosomal replication initiator protein DnaA [K02313]
- FN3523_1071: D-alanyl-D-alanine carboxypeptidase [K07260; EC 3.4.17.14]
- FN3523_0407: NAD-dependent malic enzyme [K00027; EC 1.1.1.38]
- FN3523_0157: Glutamine synthetase type II, eukaryotic [K01915; EC 6.3.1.2]
- FN3523_0589: Aerobic C4-dicarboxylate transporter for fumarate, L-malate, D-malate, succunate [K11103]
- FN3523_0378: conserved hypothetical protein [K02650]
- FN3523_0379: type IV pili fiber building block protein [K02650]
- FN3523_0380: Type IV pili, pilus assembly protein [K02650]
- FN3523_0156: Glutaminase [K01425; EC 3.5.1.2]
- FN3523_0178: Cytochrome d ubiquinol oxidase subunit I [K00425; EC 7.1.1.7]
- FN3523_1680: putative Cytochrome bd2, subunit I [K00425; EC 7.1.1.7]
- FN3523_0177: Cytochrome d ubiquinol oxidase subunit II [K00426; EC 7.1.1.7]
- FN3523_1681: putative Cytochrome bd2, subunit II [K00426; EC 7.1.1.7]
- FN3523_1775: outer membrane efflux protein, tolC precursor [K12340]
- FN3523_0832: low molecular weight (LMW) phosphotyrosine protein phosphatase [K25307; EC 3.1.3.48]
